Complex: Predicted complex GABARAPL2-GFOD1-GFOD2-RALGAPA2
Organism: Homo sapiens
Complex Portal accession: CPX-26065

Components:
- GABARAPL2 (Gamma-aminobutyric acid receptor-associated protein-like 2, UniProt P60520)
- RALGAPA2 (Ral GTPase-activating protein subunit alpha-2, UniProt Q2PPJ7)
- GFOD2 (Glucose-fructose oxidoreductase domain-containing protein 2, UniProt Q3B7J2)
- GFOD1 (Glucose-fructose oxidoreductase domain-containing protein 1, UniProt Q9NXC2)

Evidence: machine learning method evidence used in automatic assertion (ECO:0008004)